RNA processing > RNA modification > tRNA methylation > TRM8-TRM82 tRNA guanosine-methyltransferase complex > component TRM8
Lonicera japonica, MapMan bin assignment (PLAZA 5.0)

Identifier: 16.5.7.3.1
Parent bin: RNA processing > RNA modification > tRNA methylation > TRM8-TRM82 tRNA guanosine-methyltransferase complex

Genes assigned to this bin (1):
- Lj2P347T15
